Organism: Chryseobacterium taiwanense. Proteins placed by automatic annotation (unreviewed entries).

Other members. Genes: RM51_11385 (A0A0B4D2G2)

Pathway: L-cysteine biosynthesis (amino-acid biosynthesis) in Chryseobacterium taiwanense.
